Nitrotoluene degradation in unclassified Clostridiales 4 (metagenomic species pangenome msp_0526)
Subsystem of Gut microbiome atlas model msp_0526, a genome-scale metabolic model of unclassified Clostridiales 4 (metagenomic species pangenome msp_0526). It holds 3 reactions.
The model file names no subsystems; reactions are grouped by the subsystem or pathway that their identifiers have in BiGG, VMH, KEGG or MetaCyc, so a group may be only a fragment of its pathway.

1. rxn07804, EC 1.-.-.-
   2 NADPH + 2 H+ + Trinitrotoluene => H2O + 2 NADP + 4-Hydroxylamino-2,6-dinitrotoluene  (cytosol)

2. rxn07807, EC 1.-.-.-
   2 NADH + 2 H+ + Trinitrotoluene => H2O + 2 NAD + 4-Hydroxylamino-2,6-dinitrotoluene  (cytosol)

3. rxn07832, EC 1.-.-.-
   2 NADH + 2 H+ + Trinitrotoluene <=> H2O + 2 NAD + 2-Hydroxylamino-4,6-dinitrotoluene  (cytosol)